AGORA2 Treponema denticola H 22: Pyruvate metabolism
Organism: Treponema denticola H 22
15 reactions and 13 genes.

reaction | equation | compartment | EC | gene rule | PMID
AACGLYDH: aldehyde dehydrogenase (aminoacetaldehyde, nad[c]) | Aminoacetaldehyde + H2O + NAD+ <=> Glycine + 2 H+ + NADH | cytosol | 1.2.1.3 | HMPREF9726_RS06075 | -
ACALD: acetaldehyde dehydrogenase (acetylating) | Acetaldehyde + CoA + NAD+ <=> Acetyl-CoA + H+ + NADH | cytosol | 1.2.1.10 | - | -
ACCOACL: Acetyl-CoA:carbon-dioxide ligase (ADP-forming) | Acetyl-CoA + Carboxybiotin-carboxyl-carrier protein => Holocarboxylase (biotin covalent bound to Lys residue of apoC) + Malonyl-CoA | cytosol | 6.4.1.2 | HMPREF9726_RS10155 and HMPREF9726_RS10150 | -
POR4: Pyruvate-flavodoxin oxidoreductase (EC 1.2.7.-) | Acetyl-CoA + CO2 + Reduced ferredoxin <=> CoA + Oxidized ferredoxin + H+ + Pyruvate | cytosol | 1.2.7.1 | HMPREF9726_RS04585 or HMPREF9726_RS10530 | -
LDH_D: D-Lactate Dehydrogenase | D-lactate + NAD+ <=> H+ + NADH + Pyruvate | cytosol | 1.1.1.28 | - | -
PFL: pyruvate formate lyase | CoA + Pyruvate => Acetyl-CoA + Formate | cytosol | 2.3.1.54 | HMPREF9726_RS09860 | -
PTAr: phosphotransacetylase | Acetyl-CoA + phosphate <=> Acetyl phosphate + CoA | cytosol | 2.3.1.8 | HMPREF9726_RS07520 | -
ACKr: acetate kinase | Acetate + ATP <=> Acetyl phosphate + ADP | cytosol | 2.7.2.1 | HMPREF9726_RS11670 | -
ACYP_2: acylphosphatase (2) | Acetyl phosphate + H2O => Acetate + H+ + phosphate | cytosol | 3.6.1.7 | HMPREF9726_RS11045 | -
ALCD4: alcohol dehydrogenase (butanol) | butanol + NAD+ <=> Butanal + H+ + NADH | cytosol | 1.1.1.- | unknown gene and HMPREF9726_RS03260 | -
GLYOX: Hydroxyacylglutathione Hydrolase | H2O + (R)-S-lactoylglutathionate(1-) => Reduced glutathione + H+ + D-lactate | cytosol | 3.1.2.6 | HMPREF9726_RS00185 | -
L_LACD: L-Lactate dehydrogenase, irreversible | 2 Ferricytochrome c + L-lactate => 2 Ferrocytochrome C + 2 H+ + Pyruvate | cytosol | - | HMPREF9726_RS08995 | -
L_LACD2: L-Lactate dehydrogenase (ubiquinone) | L-lactate + Ubiquinone-8 => Pyruvate + Ubiquinol-8 | cytosol | 1.1.2.3 | HMPREF9726_RS08995 | -
L_LACD3: L-Lactate dehydrogenase (menaquinone) | L-lactate + Menaquinone 8 => Menaquinol 8 + Pyruvate | cytosol | 1.1.2.3 | HMPREF9726_RS08995 | -
ME2: Malic Enzyme (NADP) | L-malate + NADP+ => CO2 + NADPH + Pyruvate | cytosol | 1.1.1.40 | HMPREF9726_RS05790 | -

Genes: HMPREF9726_RS06075, HMPREF9726_RS10155, HMPREF9726_RS10150, HMPREF9726_RS11670, HMPREF9726_RS11045, HMPREF9726_RS03260, HMPREF9726_RS00185, HMPREF9726_RS08995, HMPREF9726_RS05790, HMPREF9726_RS09860, HMPREF9726_RS04585, HMPREF9726_RS10530, HMPREF9726_RS07520